A KEGG organism pathway
Organism: Sinomonas cyclohexanicum (Prokaryotes > Bacteria > Actinomycetota > Sinomonas)
Genes are placed on KEGG's reference pathway by orthology. The organism may not use every step.

Reaction sequence 1:
1) L-Glutamyl-tRNA(Glu) => (S)-4-Amino-5-oxopentanoate. L-Glutamyl-tRNA(Glu) + NADPH + H+ <=> (S)-4-Amino-5-oxopentanoate + tRNA(Glu) + NADP+ (R04109, EC 1.2.1.70). Catalysed by glutamyl-tRNA reductase: hemA (SCMU_26950).
2) (S)-4-Amino-5-oxopentanoate => 5-Aminolevulinate. 5-Aminolevulinate <=> (S)-4-Amino-5-oxopentanoate (R02272, EC 5.4.3.8). Catalysed by glutamate-1-semialdehyde 2,1-aminomutase: hemL (SCMU_26860).
3) 5-Aminolevulinate => Porphobilinogen. 2 5-Aminolevulinate <=> Porphobilinogen + 2 H2O (R00036, EC 4.2.1.24). Catalysed by porphobilinogen synthase: hemB (SCMU_26880).
4) Porphobilinogen => Hydroxymethylbilane. 4 Porphobilinogen + H2O <=> Hydroxymethylbilane + 4 Ammonia (R00084, EC 2.5.1.61). Catalysed by hydroxymethylbilane synthase: hemC (SCMU_26900).
5) Hydroxymethylbilane => Uroporphyrinogen III. Hydroxymethylbilane <=> Uroporphyrinogen III + H2O (R03165, EC 4.2.1.75). Catalysed by uroporphyrinogen-III synthase: SCMU_13290; uroporphyrinogen III methyltransferase / synthase: SCMU_26890.
6) Uroporphyrinogen III => Precorrin 2. 2 S-Adenosyl-L-methionine + Uroporphyrinogen III <=> 2 S-Adenosyl-L-homocysteine + Precorrin 2 (R03194, EC 2.1.1.107). Catalysed by uroporphyrin-III C-methyltransferase / precorrin-2 dehydrogenase / sirohydrochlorin ferrochelatase: SCMU_31280; uroporphyrin-III C-methyltransferase: SCMU_13300; uroporphyrinogen III methyltransferase / synthase: SCMU_26890.
7) Precorrin 2 => Sirohydrochlorin. Precorrin 2 + NAD+ <=> Sirohydrochlorin + NADH + H+ (R03947, EC 1.3.1.76). Catalysed by uroporphyrin-III C-methyltransferase / precorrin-2 dehydrogenase / sirohydrochlorin ferrochelatase: SCMU_31280.
8) Sirohydrochlorin => Siroheme. Siroheme + 2 H+ <=> Fe2+ + Sirohydrochlorin (R02864, EC 4.99.1.4). Catalysed by uroporphyrin-III C-methyltransferase / precorrin-2 dehydrogenase / sirohydrochlorin ferrochelatase: SCMU_31280.

Reaction sequence 2 (genes listed for only part of it):
1) L-Glutamate => L-Glutamyl-tRNA(Glu). tRNA(Glu) + L-Glutamate + ATP <=> L-Glutamyl-tRNA(Glu) + Diphosphate + AMP (R05578, EC 6.1.1.17). Catalysed by glutamyl-tRNA synthetase: gltX_1 (SCMU_24160), gltX_2 (SCMU_36740).
2) L-Glutamyl-tRNA(Glu) => (S)-4-Amino-5-oxopentanoate. Reaction R04109 (hemA), as in step 1 of reaction sequence 1.
3) (S)-4-Amino-5-oxopentanoate => 5-Aminolevulinate. Reaction R02272 (hemL), as in step 2 of reaction sequence 1.
4) 5-Aminolevulinate => Porphobilinogen. Reaction R00036 (hemB), as in step 3 of reaction sequence 1.
5) Porphobilinogen => Hydroxymethylbilane. Reaction R00084 (hemC), as in step 4 of reaction sequence 1.
6) Hydroxymethylbilane => Uroporphyrinogen III. Reaction R03165 (SCMU_13290, SCMU_26890), as in step 5 of reaction sequence 1.
7) Uroporphyrinogen III => Coproporphyrinogen III. Uroporphyrinogen III <=> Coproporphyrinogen III + 4 CO2 (R03197, EC 4.1.1.37). Catalysed by uroporphyrinogen decarboxylase: SCMU_26940.
8) Coproporphyrinogen III => Protoporphyrinogen IX. Reaction R03220 or R06895. No gene is listed for this step.
9) Protoporphyrinogen IX => Protoporphyrin. Protoporphyrinogen IX + 3 Oxygen <=> Protoporphyrin + 3 Hydrogen peroxide (R03222, EC 1.3.3.4). Catalysed by protoporphyrinogen/coproporphyrinogen III oxidase: SCMU_26930. Alternatively: Protoporphyrinogen IX + 3 Quinone <=> Protoporphyrin + 3 Hydroquinone (R09489, EC 1.3.5.3). Catalysed by menaquinone-dependent protoporphyrinogen oxidase: hemG_1 (SCMU_10500), hemG_2 (SCMU_10520), SCMU_35450.
10) Protoporphyrin => Heme. Protoporphyrin + Fe2+ <=> Heme + 2 H+ (R00310, EC 4.98.1.1). Catalysed by protoporphyrin/coproporphyrin ferrochelatase: hemH (SCMU_26910).

Reaction sequence 3 (genes listed for only part of it):
1) L-Glutamyl-tRNA(Glu) => (S)-4-Amino-5-oxopentanoate. Reaction R04109 (hemA), as in step 1 of reaction sequence 1.
2) (S)-4-Amino-5-oxopentanoate => 5-Aminolevulinate. Reaction R02272 (hemL), as in step 2 of reaction sequence 1.
3) 5-Aminolevulinate => Porphobilinogen. Reaction R00036 (hemB), as in step 3 of reaction sequence 1.
4) Porphobilinogen => Hydroxymethylbilane. Reaction R00084 (hemC), as in step 4 of reaction sequence 1.
5) Hydroxymethylbilane => Uroporphyrinogen III. Reaction R03165 (SCMU_13290, SCMU_26890), as in step 5 of reaction sequence 1.
6) Uroporphyrinogen III => Coproporphyrinogen III. Reaction R03197 (SCMU_26940), as in step 7 of reaction sequence 2.
7) Coproporphyrinogen III => Coproporphyrin III. Coproporphyrinogen III + 3 Oxygen <=> Coproporphyrin III + 3 Hydrogen peroxide (R04178, EC 1.3.3.15). Catalysed by protoporphyrinogen/coproporphyrinogen III oxidase: SCMU_26930.
8) Coproporphyrin III => Fe-coproporphyrin III. Fe-coproporphyrin III + 2 H+ <=> Coproporphyrin III + Fe2+ (R11329, EC 4.99.1.9). Catalysed by protoporphyrin/coproporphyrin ferrochelatase: hemH.
9) Fe-coproporphyrin III => Heme. Reaction R11522. No gene is listed for this step.

Further reactions:
  Uroporphyrinogen I => Coproporphyrinogen I. Uroporphyrinogen I <=> Coproporphyrinogen I + 4 CO2 (R04972, EC 4.1.1.37). Catalysed by uroporphyrinogen decarboxylase: SCMU_26940.
  Fe2+ => Fe3+. Oxygen + 4 Fe2+ + 4 H+ <=> 4 Fe3+ + 2 H2O (R00078, EC 1.16.3.1). Catalysed by multicopper oxidase: SCMU_37190.
  Bilirubin beta-diglucuronide => D-Urobilinogen. Bilirubin beta-diglucuronide + 2 H2O + 3 Reduced acceptor <=> D-Urobilinogen + 2 D-Glucuronate + 3 Acceptor (R04979, EC 3.2.1.31). Catalysed by beta-glucuronidase: uidA (SCMU_04410).
  Heme => Heme O. Heme + H2O + trans,trans-Farnesyl diphosphate <=> Heme O + Diphosphate (R07411, EC 2.5.1.141). Catalysed by heme o synthase: ctaB (SCMU_19910).
  Heme O => Heme A. Heme O + H2O + 2 Acceptor <=> Heme A + 2 Reduced acceptor (R07412, EC 1.17.99.9). Catalysed by heme a synthase: SCMU_19920.

Name of this pathway: Porphyrin metabolism - Sinomonas cyclohexanicum
KEGG pathway ccyc00860
Class: Metabolism > Metabolism of cofactors and vitamins

Porphyrins are a group of chemical compounds with the backbone ring structure consisting of four linked pyrrole units. Metal complexes of porphyrins, as well as those of corrinoids with the one-carbon shorter ring structure, play important biological roles. They include iron-containing heme, magnesium-containing chlorophyll, nickel-containing coenzyme F430 and cobalt-containing cobamide (such as vitamin B12 coenzyme) as shown in this map.

Modules complete in this genome:
  Siroheme biosynthesis, glutamyl-tRNA => siroheme (M00846)
